valencene and 7-epi-α-selinene biosynthesis

Organism: Linum usitatissimum
Source: FlaxCyc enzyme list, placed on PMN pathways by enzyme name (computationally predicted pathway/genome database)

Reactions in order:
1. (2E,6E)-farnesyl diphosphate => valencene + diphosphate (EC 4.2.3.73; RXN-8608)
   enzyme: valencene synthase, encoded by LUS10032223.G, LUS10032222.G, LUS10024585.G, LUS10024586.G
2. (2E,6E)-farnesyl diphosphate => 7-epi-α-selinene + diphosphate (EC 4.2.3.86; RXN-8609)
   no enzyme is linked to this step in the database

Genes (4): LUS10032223.G, LUS10032222.G, LUS10024585.G, LUS10024586.G

Identifier: PWY-6291
Synonyms: valencene and 7-epi-α-selinene biosynthesis
Pathway class: Aroma Compound Biosynthesis; Sesquiterpenoid Biosynthesis
Linked pathways: (2E,6E)-farnesyl diphosphate -> trans, trans-farnesyl diphosphate biosynthesis
Expected taxonomic range: cellular organisms
Expected taxonomic range: cellular organisms
References: PMID 15464152, 19359488

Summary (from the reference record of this pathway):
Citrus-based cosmetic products occupy an important place in fragrance related industrial products. One of the main flavor contributing agents is a sesquiterpene called Valencene and it is easily isolated from valencia organes. It is present in a number of plant species.The biosynthesis of this sesquiterpene is facilitated by occurance of the valencene synthase [PMID 15464152]. Valencene has been isolated from fungi also. In grapes anthers have been found to be the floral structures that produce high amounts of sesquiterpens, indicative of their role for pollination via the volatiles of floral scent [PMID 19359488]. This happens during teh prebloom period differeing significantly from flower scent volatiles that are produced during bloom and mainly attributed to other floral parts such as petals, the localization of the TPS and its products in the pollen is a new way of studying the biology of scent formation and its use in the natural biology of pollinator attractant.
